Organism: Chenopodium quinoa
Source: MapMan bin assignment (PLAZA 5.0)

Catalytic component (4):
- AUR62000567
- AUR62005084
- LOC110701334 (UDP-N-acetylglucosamine transferase subunit ALG13 homolog)
- LOC110736966 (UDP-N-acetylglucosamine transferase subunit ALG13 homolog)

Membrane-anchor component (1):
- AUR62012587

MapMan bin: Protein modification > glycosylation > N-linked glycosylation > dolichol-phosphate-linked oligosaccharide precursor assembly > ALG13-ALG14 UDP-N-acetylglucosamine transferase heterodimer
Identifier: 18.1.1.4.2
Parent bin: Protein modification > glycosylation > N-linked glycosylation > dolichol-phosphate-linked oligosaccharide precursor assembly
Child terms with annotated genes: Protein modification > glycosylation > N-linked glycosylation > dolichol-phosphate-linked oligosaccharide precursor assembly > ALG13-ALG14 UDP-N-acetylglucosamine transferase heterodimer > catalytic component ALG13 (4); Protein modification > glycosylation > N-linked glycosylation > dolichol-phosphate-linked oligosaccharide precursor assembly > ALG13-ALG14 UDP-N-acetylglucosamine transferase heterodimer > membrane-anchor component ALG14 (1)
